A KEGG organism pathway
Organism: Spiroplasma diminutum (Prokaryotes > Bacteria > Mycoplasmatota > Spiroplasma)
Projected from a reference pathway through KEGG orthologs, so not all of it need apply to this organism.

Reactions:
* D-Tagatose 6-phosphate <=> D-Tagatose 1,6-bisphosphate. D-Tagatose 6-phosphate + ATP <=> D-Tagatose 1,6-bisphosphate + ADP (R03236, EC 2.7.1.11). Catalysed by 6-phosphofructokinase 1: pfkA (SDIMI_v3c01820).
* D-Tagatose 6-phosphate <=> D-Tagatose 1,6-bisphosphate. CTP + D-Tagatose 6-phosphate <=> CDP + D-Tagatose 1,6-bisphosphate (R03237, EC 2.7.1.11). Catalysed by 6-phosphofructokinase 1: pfkA.
* D-Tagatose 6-phosphate <=> D-Tagatose 1,6-bisphosphate. UTP + D-Tagatose 6-phosphate <=> UDP + D-Tagatose 1,6-bisphosphate (R03238, EC 2.7.1.11). Catalysed by 6-phosphofructokinase 1: pfkA.
* D-Tagatose 6-phosphate <=> D-Tagatose 1,6-bisphosphate. ITP + D-Tagatose 6-phosphate <=> IDP + D-Tagatose 1,6-bisphosphate (R03239, EC 2.7.1.11). Catalysed by 6-phosphofructokinase 1: pfkA.
* alpha-D-Glucose <=> alpha-D-Glucose 6-phosphate. ATP + alpha-D-Glucose <=> ADP + alpha-D-Glucose 6-phosphate (R01786, EC 2.7.1.2). Catalysed by glucokinase: SDIMI_v3c05610, glk (SDIMI_v3c01930), glk (SDIMI_v3c04140).
* Sucrose => D-Glucose + D-Fructose. Sucrose + H2O <=> D-Fructose + D-Glucose (R00801, EC 3.2.1.26). Catalysed by beta-fructofuranosidase: scrB (SDIMI_v3c01500), scrB (SDIMI_v3c04930).
* Raffinose => Melibiose. Raffinose + H2O <=> Melibiose + D-Fructose (R02410, EC 3.2.1.26). Catalysed by beta-fructofuranosidase: scrB.
* Stachyose => D-Gal alpha 1->6D-Gal alpha 1->6D-Glucose. Stachyose + H2O <=> D-Gal alpha 1->6D-Gal alpha 1->6D-Glucose + D-Fructose (R03635, EC 3.2.1.26). Catalysed by beta-fructofuranosidase: scrB.
* D-Glucose 1-phosphate <=> alpha-D-Glucose 6-phosphate (R00959, EC 5.4.2.2). Catalysed by phosphoglucomutase: manB (SDIMI_v3c02690).

Name of this pathway: Galactose metabolism - Spiroplasma diminutum
KEGG pathway sdi00052
Class: Metabolism > Carbohydrate metabolism
